L-cysteine biosynthesis in Thiomicrospira cyclica ALM1

Class: Amino-acid biosynthesis. Proteins placed by automatic annotation (unreviewed entries).

Sub-pathway: L-cysteine from L-serine
Step 2 of 2: cysteine synthase (EC 2.5.1.47). Genes: Thicy_0748 (F6DCD4)
  O-acetyl-L-serine + hydrogen sulfide = L-cysteine + acetate [RHEA:14829]
